# DNA replication - Methanotorris igneus
KEGG pathway mig03030
Organism: Methanotorris igneus (Prokaryotes > Archaea > Methanobacteriota > Methanotorris)
Genes are placed on KEGG's reference pathway by orthology. The organism may not use every step.
Only part of this genome's gene assignments is listed here.
Class: Genetic Information Processing > Replication and repair

A complex network of interacting proteins and enzymes is required for DNA replication. Generally, DNA replication follows a multistep enzymatic pathway. At the DNA replication fork, a DNA helicase (DnaB or MCM complex) precedes the DNA synthetic machinery and unwinds the duplex parental DNA in cooperation with the SSB or RPA. On the leading strand, replication occurs continuously in a 5 to 3 direction, whereas on the lagging strand, DNA replication occurs discontinuously by synthesis and joining of short Okazaki fragments. In prokaryotes, the leading strand replication apparatus consists of a DNA polymerase (pol III core), a sliding clamp (beta), and a clamp loader (gamma delta complex). The DNA primase (DnaG) is needed to form RNA primers. Normally, during replication of the lagging-strand DNA template, an RNA primer is removed either by an RNase H or by the 5 to 3 exonuclease activity of DNA pol I, and the DNA ligase joins the Okazaki fragments. In eukaryotes, three DNA polymerases (alpha, delta, and epsilon) have been identified. DNA primase forms a permanent complex with DNA polymerase alpha. PCNA and RFC function as a clamp and a clamp loader. FEN 1 and RNase H1 remove the RNA from the Okazaki fragments and DNA ligase I joins the DNA.

## Genes
- Metig_1337: DNA polymerase II large subunit [K02322; EC 2.7.7.7]
- Metig_1081: DNA polymerase II small subunit [K02323; EC 2.7.7.7]
- Metig_1161: DNA primase small subunit [K02683; EC 2.7.7.102]
- Metig_0661: Flap structure-specific endonuclease [K04799; EC 3.1.-.-]
- Metig_1713: replication factor C large subunit [K04800]
- Metig_0523: DNA polymerase sliding clamp [K04802]
- Metig_0992: DNA polymerase sliding clamp [K04802]
- Metig_0331: nucleic acid binding OB-fold tRNA/helicase-type [K07466]
- Metig_1013: replicative DNA helicase Mcm [K10726; EC 5.6.2.3]
- Metig_1144: replicative DNA helicase Mcm [K10726; EC 5.6.2.3]
- Metig_0316: DNA ligase [K10747; EC 6.5.1.1, 6.5.1.6, 6.5.1.7]
- Metig_1080: DNA primase large subunit [K18882]
